Pathway: Xylene degradation - Enterococcus casseliflavus
KEGG pathway ecas00622
Organism: Enterococcus casseliflavus (Prokaryotes > Bacteria > Bacilli > Enterococcus)
The steps and any description are KEGG's general ones. This genome's genes are matched to them by orthology.
Class: Metabolism > Xenobiotics biodegradation and metabolism

Reactions:
4-Methylcatechol => 2-Hydroxy-5-methyl-cis,cis-muconic semialdehyde. 4-Methylcatechol + Oxygen <=> 2-Hydroxy-5-methyl-cis,cis-muconic semialdehyde (R05295, EC 1.13.11.2). Catalysed by catechol 2,3-dioxygenase: ECBG_01523, ECBG_02114.
2-Hydroxy-5-methyl-cis,cis-muconate <=> 2-Oxo-5-methyl-cis-muconate (R05389, EC 5.3.2.6). Catalysed by 4-oxalocrotonate tautomerase: ECBG_00786.
2,3-Dihydroxytoluene => 2-Hydroxy-6-keto-2,4-heptadienoate. 2,3-Dihydroxytoluene + Oxygen <=> 2-Hydroxy-6-keto-2,4-heptadienoate (R04089, EC 1.13.11.2). Catalysed by catechol 2,3-dioxygenase: ECBG_01523, ECBG_02114.
